AGORA2 Lactobacillus fermentum F 6: Reactions with no subsystem
Organism: Lactobacillus fermentum F 6
5 reactions and 3 genes.

reaction | equation | compartment | EC | gene rule | PMID
ALCD2y: alcohol dehydrogenase (ethanol, NADP) | Ethanol + NADP+ ⇌ Acetaldehyde + H+ + NADPH | cytoplasm | 1.1.1.2, 1.1.1.71 | WP_015639025.1 or WP_015639283.1 | -
HHXNTOR: 6-Hydroxyhexanoate:NADP+ oxidoreductase | 6-Hydroxyhexanoate + NADP+ ⇌ 6-Oxohexanoate + H+ + NADPH | cytoplasm | - | WP_015639283.1 or WP_015639025.1 | -
LSERDHr: L-serine dehydrogenase | NADP+ + L-serine ⇌ 2-Aminomalonate semialdehyde + H+ + NADPH | cytoplasm | 1.1.1.276 | WP_041814029.1 | -
POHOR: primary_alcohol:NADP+ oxidoreductase | Primary alcohol + NADP+ ⇌ Aldehyde + H+ + NADPH | cytoplasm | - | WP_015639025.1 or WP_015639283.1 | -
bio1 | 0.0030965 10-Formyltetrahydrofolate + 0.0030965 2-Demethylmenaquinone 8 + 0.0030965 5-Methyltetrahydrofolate + 0.0030965 acyl carrier protein + 0.025011 Peptidoglycan polymer (n subunits) + 0.0030965 Adenosylcobalamin + 0.42793 L-alanine + 0.0030965 S-Adenosyl-L-methionine + 0.2467 L-arginine + 0.20083 L-asparagine + 0.20083 L-aspartate + 40.1102 ATP + 0.0030965 calcium(2+) + 0.0030965 Chloride + 0.010648 cardiolipin (tetraoctadecanoyl, n-C18:0) + 0.010648 cardiolipin (14-methyl-hexadecanoyl, anteiso-C17) + 0.010648 cardiolipin (15-methyl-hexadecanoyl, iso-C17) + 0.0030965 CoA + 0.0030965 Co2+ + 0.084104 CTP + 0.0030965 Cu2+ + 0.076147 L-cysteine + 0.015476 dATP + 0.016565 dCTP + 0.016565 dGTP + DNA replication + 0.015476 dTTP + 0.0030965 FAD + 0.0030965 Fe2+ + 0.0030965 Fe3+ + 0.21909 L-glutamine + 0.21909 L-glutamate + 0.50987 Glycine + 0.001806 glycerol teichoic acid (n=45), linked, unsubstituted + 0.001806 glycerol teichoic acid (n=45), linked, D-ala substituted + 0.001806 glycerol teichoic acid (n=45), linked, glucose substituted + 0.0030965 Reduced glutathione + 0.13541 GTP + 35.5403 H2O + 0.079264 L-histidine + 0.2418 L-isoleucine + 0.0030965 potassium + 0.37539 L-leucine + 0.28544 L-lysine + 0.1278 L-methionine + 0.0030965 magnesium + 0.0030965 Mn2+ + 0.0030965 Menaquinone 8 + 0.0030965 NAD+ + 0.0030965 NADP+ + 0.010648 phosphatidylethanolamine (dioctadecanoyl, n-C18:0) + 0.010648 Phosphatidylethanolamine (14-methyl-hexadecanoyl, anteiso-C17) + 0.010648 Phosphatidylethanolamine (15-methyl-hexadecanoyl, iso-C17) + 0.010648 Phosphatidylglycerol (dioctadecanoyl, n-C18:0) + 0.010648 Phosphatidylglycerol (14-methyl-hexadecanoyl, anteiso-C17) + 0.010648 Phosphatidylglycerol (15-methyl-hexadecanoyl, iso-C17) + 0.15452 L-phenylalanine + 0.0030965 Protoheme + 0.18435 L-proline + Protein biosynthesis + 0.0030965 Putrescine + 0.0030965 Pyridoxal 5-phosphate + 0.0030965 Ubiquinone-8 + 0.0030965 Riboflavin + RNA transcription + 0.17946 L-serine + 0.0030965 Siroheme + 0.0030965 sulfate + 0.0030965 Spermidine + 0.001885 minor teichoic acid (acetylgalactosamine glucose phosphate, n=30) + 0.0030965 5,6,7,8-Tetrahydrofolate + 0.0030965 Thiamine diphosphate + 0.21107 L-threonine + 0.047202 L-tryptophan + 0.12068 L-tyrosine + 0.025011 Undecaprenyl diphosphate + 0.090832 UTP + 0.35223 L-valine + 0.0030965 Zinc → 0.025011 Peptidoglycan polymer (n-1 subunits) + 40 ADP + 0.0030965 apoprotein + Produced biomass + 0.0030965 Cobinamide + 0.0030965 5,6-Dimethylbenzimidazole + 40 H+ + 39.9969 phosphate + 0.4846 Diphosphate | cytoplasm | - | - | -